# glysoja_048815 targets (part 2 of 2)

Organism: Glycine soja
Source: PlantRegMap
Method: promoter scan with the factor's binding motif, no further support

Genes with the motif in their promoter, continued:
glysoja_025687, glysoja_025688, glysoja_025708, glysoja_025711, glysoja_025759, glysoja_025820, glysoja_025823, glysoja_025840, glysoja_025842, glysoja_025845, glysoja_025854, glysoja_025897, glysoja_025909, glysoja_025975, glysoja_026079, glysoja_026086, glysoja_026114, glysoja_026123, glysoja_026176, glysoja_026187, glysoja_026195, glysoja_026205, glysoja_026206, glysoja_026239, glysoja_026246,
glysoja_026254, glysoja_026255, glysoja_026318, glysoja_026325, glysoja_026344, glysoja_026345, glysoja_026372, glysoja_026401, glysoja_026411, glysoja_026465, glysoja_026502, glysoja_026509, glysoja_026539, glysoja_026544, glysoja_026561, glysoja_026587, glysoja_026589, glysoja_026594, glysoja_026635, glysoja_026687, glysoja_026703, glysoja_026709, glysoja_026724, glysoja_026725, glysoja_026727,
glysoja_026750, glysoja_026789, glysoja_026791, glysoja_026792, glysoja_026802, glysoja_026851, glysoja_026857, glysoja_026889, glysoja_026959, glysoja_027017, glysoja_027029, glysoja_027051, glysoja_027093, glysoja_027095, glysoja_027123, glysoja_027138, glysoja_027158, glysoja_027192, glysoja_027212, glysoja_027231, glysoja_027232, glysoja_027236, glysoja_027282, glysoja_027323, glysoja_027372,
glysoja_027377, glysoja_027405, glysoja_027415, glysoja_027424, glysoja_027468, glysoja_027483, glysoja_027486, glysoja_027496, glysoja_027504, glysoja_027508, glysoja_027582, glysoja_027611, glysoja_027616, glysoja_027672, glysoja_027720, glysoja_027740, glysoja_027772, glysoja_027789, glysoja_027829, glysoja_027856, glysoja_027858, glysoja_027906, glysoja_027919, glysoja_027970, glysoja_027974,
glysoja_027976, glysoja_028045, glysoja_028076, glysoja_028161, glysoja_028179, glysoja_028196, glysoja_028208, glysoja_028216, glysoja_028246, glysoja_028258, glysoja_028299, glysoja_028306, glysoja_028316, glysoja_028324, glysoja_028327, glysoja_028353, glysoja_028379, glysoja_028409, glysoja_028448, glysoja_028454, glysoja_028459, glysoja_028463, glysoja_028464, glysoja_028475, glysoja_028480,
glysoja_028493, glysoja_028516, glysoja_028532, glysoja_028562, glysoja_028565, glysoja_028581, glysoja_028604, glysoja_028623, glysoja_028624, glysoja_028650, glysoja_028670, glysoja_028711, glysoja_028759, glysoja_028765, glysoja_028792, glysoja_028797, glysoja_028803, glysoja_028852, glysoja_028902, glysoja_028916, glysoja_028919, glysoja_028944, glysoja_028988, glysoja_028997, glysoja_029038,
glysoja_029055, glysoja_029080, glysoja_029179, glysoja_029220, glysoja_029261, glysoja_029288, glysoja_029294, glysoja_029295, glysoja_029312, glysoja_029317, glysoja_029328, glysoja_029335, glysoja_029345, glysoja_029387, glysoja_029401, glysoja_029467, glysoja_029484, glysoja_029502, glysoja_029520, glysoja_029525, glysoja_029571, glysoja_029574, glysoja_029579, glysoja_029633, glysoja_029638,
glysoja_029725, glysoja_029739, glysoja_029747, glysoja_029765, glysoja_029768, glysoja_029786, glysoja_029789, glysoja_029791, glysoja_029797, glysoja_029818, glysoja_029836, glysoja_029878, glysoja_029879, glysoja_029899, glysoja_029901, glysoja_029940, glysoja_029946, glysoja_029981, glysoja_029991, glysoja_030011, glysoja_030013, glysoja_030034, glysoja_030080, glysoja_030100, glysoja_030107,
glysoja_030119, glysoja_030149, glysoja_030186, glysoja_030195, glysoja_030221, glysoja_030222, glysoja_030250, glysoja_030270, glysoja_030307, glysoja_030310, glysoja_030324, glysoja_030354, glysoja_030422, glysoja_030425, glysoja_030428, glysoja_030436, glysoja_030446, glysoja_030498, glysoja_030503, glysoja_030512, glysoja_030531, glysoja_030532, glysoja_030556, glysoja_030576, glysoja_030582,
glysoja_030597, glysoja_030608, glysoja_030615, glysoja_030617, glysoja_030623, glysoja_030633, glysoja_030644, glysoja_030651, glysoja_030686, glysoja_030698, glysoja_030703, glysoja_030752, glysoja_030762, glysoja_030894, glysoja_030895, glysoja_030944, glysoja_030960, glysoja_030965, glysoja_030989, glysoja_031030, glysoja_031036, glysoja_031037, glysoja_031039, glysoja_031041, glysoja_031049,
glysoja_031074, glysoja_031079, glysoja_031080, glysoja_031083, glysoja_031101, glysoja_031118, glysoja_031131, glysoja_031139, glysoja_031147, glysoja_031173, glysoja_031194, glysoja_031224, glysoja_031242, glysoja_031258, glysoja_031259, glysoja_031262, glysoja_031288, glysoja_031305, glysoja_031308, glysoja_031320, glysoja_031323, glysoja_031329, glysoja_031394, glysoja_031406, glysoja_031431,
glysoja_031450, glysoja_031487, glysoja_031508, glysoja_031606, glysoja_031609, glysoja_031628, glysoja_031636, glysoja_031639, glysoja_031652, glysoja_031665, glysoja_031667, glysoja_031680, glysoja_031701, glysoja_031712, glysoja_031720, glysoja_031736, glysoja_031740, glysoja_031756, glysoja_031783, glysoja_031790, glysoja_031808, glysoja_031828, glysoja_031862, glysoja_031888, glysoja_031953,
glysoja_031971, glysoja_032040, glysoja_032058, glysoja_032142, glysoja_032152, glysoja_032193, glysoja_032203, glysoja_032204, glysoja_032224, glysoja_032229, glysoja_032247, glysoja_032271, glysoja_032314, glysoja_032324, glysoja_032331, glysoja_032412, glysoja_032421, glysoja_032431, glysoja_032435, glysoja_032439, glysoja_032478, glysoja_032501, glysoja_032511, glysoja_032522, glysoja_032537,
glysoja_032538, glysoja_032587, glysoja_032668, glysoja_032718, glysoja_032744, glysoja_032756, glysoja_032769, glysoja_032783, glysoja_032816, glysoja_032893, glysoja_032902, glysoja_032912, glysoja_032913, glysoja_032952, glysoja_032953, glysoja_032958, glysoja_033004, glysoja_033017, glysoja_033019, glysoja_033035, glysoja_033056, glysoja_033076, glysoja_033081, glysoja_033083, glysoja_033109,
glysoja_033117, glysoja_033152, glysoja_033166, glysoja_033175, glysoja_033177, glysoja_033190, glysoja_033204, glysoja_033231, glysoja_033245, glysoja_033289, glysoja_033304, glysoja_033317, glysoja_033331, glysoja_033356, glysoja_033362, glysoja_033388, glysoja_033395, glysoja_033415, glysoja_033424, glysoja_033430, glysoja_033503, glysoja_033515, glysoja_033516, glysoja_033521, glysoja_033554,
glysoja_033559, glysoja_033577, glysoja_033611, glysoja_033633, glysoja_033723, glysoja_033755, glysoja_033757, glysoja_033790, glysoja_033813, glysoja_033833, glysoja_033844, glysoja_033856, glysoja_033889, glysoja_033891, glysoja_033907, glysoja_033963, glysoja_033980, glysoja_033988, glysoja_034005, glysoja_034043, glysoja_034053, glysoja_034055, glysoja_034117, glysoja_034119, glysoja_034127,
glysoja_034132, glysoja_034136, glysoja_034137, glysoja_034141, glysoja_034208, glysoja_034218, glysoja_034243, glysoja_034262, glysoja_034294, glysoja_034308, glysoja_034318, glysoja_034334, glysoja_034357, glysoja_034384, glysoja_034392, glysoja_034397, glysoja_034415, glysoja_034452, glysoja_034465, glysoja_034466, glysoja_034518, glysoja_034525, glysoja_034556, glysoja_034578, glysoja_034579,
glysoja_034602, glysoja_034636, glysoja_034644, glysoja_034679, glysoja_034713, glysoja_034721, glysoja_034735, glysoja_034737, glysoja_034738, glysoja_034760, glysoja_034781, glysoja_034786, glysoja_034814, glysoja_034844, glysoja_034892, glysoja_034895, glysoja_034912, glysoja_034916, glysoja_035015, glysoja_035041, glysoja_035054, glysoja_035102, glysoja_035118, glysoja_035163, glysoja_035168,
glysoja_035171, glysoja_035194, glysoja_035198, glysoja_035232, glysoja_035237, glysoja_035258, glysoja_035277, glysoja_035278, glysoja_035291, glysoja_035294, glysoja_035321, glysoja_035362, glysoja_035366, glysoja_035422, glysoja_035428, glysoja_035435, glysoja_035436, glysoja_035439, glysoja_035470, glysoja_035486, glysoja_035500, glysoja_035511, glysoja_035512, glysoja_035526, glysoja_035535,
glysoja_035560, glysoja_035579, glysoja_035585, glysoja_035592, glysoja_035632, glysoja_035636, glysoja_035720, glysoja_035727, glysoja_035748, glysoja_035754, glysoja_035770, glysoja_035790, glysoja_035791, glysoja_035799, glysoja_035815, glysoja_035835, glysoja_035846, glysoja_035868, glysoja_035885, glysoja_035893, glysoja_035905, glysoja_035908, glysoja_035916, glysoja_035926, glysoja_035932,
glysoja_035937, glysoja_035954, glysoja_035970, glysoja_035971, glysoja_035993, glysoja_036001, glysoja_036034, glysoja_036052, glysoja_036067, glysoja_036085, glysoja_036097, glysoja_036142, glysoja_036147, glysoja_036176, glysoja_036182, glysoja_036185, glysoja_036186, glysoja_036194, glysoja_036227, glysoja_036230, glysoja_036249, glysoja_036256, glysoja_036268, glysoja_036270, glysoja_036343,
glysoja_036353, glysoja_036373, glysoja_036376, glysoja_036387, glysoja_036399, glysoja_036403, glysoja_036415, glysoja_036419, glysoja_036457, glysoja_036472, glysoja_036486, glysoja_036487, glysoja_036499, glysoja_036575, glysoja_036615, glysoja_036616, glysoja_036617, glysoja_036668, glysoja_036672, glysoja_036694, glysoja_036708, glysoja_036713, glysoja_036718, glysoja_036746, glysoja_036758,
glysoja_036771, glysoja_036833, glysoja_036850, glysoja_036869, glysoja_036875, glysoja_036886, glysoja_036896, glysoja_036906, glysoja_036910, glysoja_036956, glysoja_036970, glysoja_036972, glysoja_037019, glysoja_037032, glysoja_037039, glysoja_037064, glysoja_037086, glysoja_037088, glysoja_037098, glysoja_037112, glysoja_037131, glysoja_037148, glysoja_037172, glysoja_037223, glysoja_037231,
glysoja_037271, glysoja_037299, glysoja_037349, glysoja_037350, glysoja_037449, glysoja_037459, glysoja_037488, glysoja_037494, glysoja_037589, glysoja_037634, glysoja_037650, glysoja_037673, glysoja_037694, glysoja_037711, glysoja_037721, glysoja_037755, glysoja_037780, glysoja_037841, glysoja_037844, glysoja_037845, glysoja_037861, glysoja_037864, glysoja_037933, glysoja_037936, glysoja_037939,
glysoja_037972, glysoja_037985, glysoja_037989, glysoja_037993, glysoja_037998, glysoja_038080, glysoja_038092, glysoja_038099, glysoja_038112, glysoja_038115, glysoja_038164, glysoja_038191, glysoja_038217, glysoja_038263, glysoja_038266, glysoja_038274, glysoja_038285, glysoja_038295, glysoja_038329, glysoja_038347, glysoja_038375, glysoja_038382, glysoja_038421, glysoja_038432, glysoja_038456,
glysoja_038472, glysoja_038475, glysoja_038509, glysoja_038512, glysoja_038513, glysoja_038586, glysoja_038638, glysoja_038642, glysoja_038644, glysoja_038690, glysoja_038698, glysoja_038699, glysoja_038706, glysoja_038721, glysoja_038751, glysoja_038757, glysoja_038793, glysoja_038819, glysoja_038848, glysoja_038859, glysoja_038879, glysoja_038907, glysoja_038912, glysoja_038916, glysoja_038987,
glysoja_038988, glysoja_038995, glysoja_039024, glysoja_039049, glysoja_039068, glysoja_039074, glysoja_039078, glysoja_039079, glysoja_039081, glysoja_039096, glysoja_039120, glysoja_039121, glysoja_039152, glysoja_039159, glysoja_039160, glysoja_039211, glysoja_039217, glysoja_039239, glysoja_039247, glysoja_039257, glysoja_039261, glysoja_039275, glysoja_039319, glysoja_039342, glysoja_039362,
glysoja_039384, glysoja_039430, glysoja_039470, glysoja_039481, glysoja_039541, glysoja_039555, glysoja_039559, glysoja_039560, glysoja_039569, glysoja_039584, glysoja_039601, glysoja_039616, glysoja_039661, glysoja_039668, glysoja_039678, glysoja_039698, glysoja_039714, glysoja_039717, glysoja_039725, glysoja_039730, glysoja_039749, glysoja_039773, glysoja_039804, glysoja_039811, glysoja_039815,
glysoja_039816, glysoja_039818, glysoja_039844, glysoja_039876, glysoja_039932, glysoja_039946, glysoja_039958, glysoja_039986, glysoja_039990, glysoja_040016, glysoja_040041, glysoja_040048, glysoja_040056, glysoja_040059, glysoja_040066, glysoja_040077, glysoja_040081, glysoja_040101, glysoja_040102, glysoja_040192, glysoja_040240, glysoja_040242, glysoja_040291, glysoja_040302, glysoja_040313,
glysoja_040318, glysoja_040319, glysoja_040368, glysoja_040400, glysoja_040422, glysoja_040486, glysoja_040501, glysoja_040518, glysoja_040541, glysoja_040551, glysoja_040580, glysoja_040669, glysoja_040710, glysoja_040731, glysoja_040817, glysoja_040835, glysoja_040837, glysoja_040850, glysoja_040862, glysoja_040877, glysoja_040882, glysoja_040904, glysoja_040925, glysoja_040934, glysoja_040935,
glysoja_041028, glysoja_041052, glysoja_041070, glysoja_041073, glysoja_041091, glysoja_041104, glysoja_041112, glysoja_041118, glysoja_041146, glysoja_041183, glysoja_041185, glysoja_041239, glysoja_041258, glysoja_041272, glysoja_041278, glysoja_041280, glysoja_041297, glysoja_041318, glysoja_041337, glysoja_041372, glysoja_041378, glysoja_041398, glysoja_041399, glysoja_041409, glysoja_041413,
glysoja_041429, glysoja_041433, glysoja_041453, glysoja_041455, glysoja_041495, glysoja_041503, glysoja_041511, glysoja_041533, glysoja_041539, glysoja_041585, glysoja_041586, glysoja_041631, glysoja_041639, glysoja_041672, glysoja_041689, glysoja_041690, glysoja_041715, glysoja_041735, glysoja_041743, glysoja_041775, glysoja_041807, glysoja_041820, glysoja_041823, glysoja_041844, glysoja_041875,
glysoja_041889, glysoja_041970, glysoja_041989, glysoja_041998, glysoja_042007, glysoja_042031, glysoja_042038, glysoja_042047, glysoja_042081, glysoja_042109, glysoja_042126, glysoja_042158, glysoja_042182, glysoja_042186, glysoja_042210, glysoja_042220, glysoja_042242, glysoja_042282, glysoja_042289, glysoja_042298, glysoja_042309, glysoja_042451, glysoja_042461, glysoja_042475, glysoja_042497,
glysoja_042499, glysoja_042501, glysoja_042533, glysoja_042537, glysoja_042551, glysoja_042596, glysoja_042610, glysoja_042637, glysoja_042667, glysoja_042670, glysoja_042745, glysoja_042753, glysoja_042755, glysoja_042783, glysoja_042823, glysoja_042831, glysoja_042847, glysoja_042860, glysoja_042864, glysoja_042866, glysoja_042869, glysoja_042883, glysoja_042901, glysoja_042903, glysoja_042907,
glysoja_042912, glysoja_042932, glysoja_042943, glysoja_042964, glysoja_042973, glysoja_042987, glysoja_042994, glysoja_043003, glysoja_043007, glysoja_043019, glysoja_043028, glysoja_043037, glysoja_043060, glysoja_043078, glysoja_043081, glysoja_043096, glysoja_043103, glysoja_043105, glysoja_043120, glysoja_043154, glysoja_043179, glysoja_043194, glysoja_043198, glysoja_043259, glysoja_043281,
glysoja_043297, glysoja_043300, glysoja_043312, glysoja_043341, glysoja_043367, glysoja_043372, glysoja_043391, glysoja_043392, glysoja_043414, glysoja_043442, glysoja_043447, glysoja_043454, glysoja_043463, glysoja_043466, glysoja_043475, glysoja_043511, glysoja_043512, glysoja_043533, glysoja_043544, glysoja_043552, glysoja_043558, glysoja_043559, glysoja_043564, glysoja_043579, glysoja_043638,
glysoja_043659, glysoja_043678, glysoja_043682, glysoja_043693, glysoja_043706, glysoja_043749, glysoja_043769, glysoja_043794, glysoja_043806, glysoja_043813, glysoja_043819, glysoja_043837, glysoja_043867, glysoja_043917, glysoja_043926, glysoja_043927, glysoja_043930, glysoja_043934, glysoja_043948, glysoja_043959, glysoja_043979, glysoja_043983, glysoja_043989, glysoja_043990, glysoja_044008,
glysoja_044033, glysoja_044062, glysoja_044118, glysoja_044167, glysoja_044205, glysoja_044225, glysoja_044231, glysoja_044245, glysoja_044250, glysoja_044251, glysoja_044267, glysoja_044306, glysoja_044351, glysoja_044421, glysoja_044425, glysoja_044476, glysoja_044485, glysoja_044533, glysoja_044577, glysoja_044584, glysoja_044590, glysoja_044591, glysoja_044646, glysoja_044671, glysoja_044683,
glysoja_044707, glysoja_044796, glysoja_044803, glysoja_044804, glysoja_044819, glysoja_044825, glysoja_044864, glysoja_044869, glysoja_044881, glysoja_044884, glysoja_044891, glysoja_044892, glysoja_044904, glysoja_044906, glysoja_044911, glysoja_044971, glysoja_045001, glysoja_045010, glysoja_045030, glysoja_045054, glysoja_045083, glysoja_045144, glysoja_045156, glysoja_045157, glysoja_045169,
glysoja_045170, glysoja_045191, glysoja_045246, glysoja_045251, glysoja_045257, glysoja_045263, glysoja_045268, glysoja_045275, glysoja_045289, glysoja_045303, glysoja_045306, glysoja_045312, glysoja_045322, glysoja_045334, glysoja_045381, glysoja_045383, glysoja_045414, glysoja_045417, glysoja_045452, glysoja_045475, glysoja_045476, glysoja_045490, glysoja_045502, glysoja_045518, glysoja_045533,
glysoja_045587, glysoja_045625, glysoja_045645, glysoja_045673, glysoja_045709, glysoja_045715, glysoja_045717, glysoja_045719, glysoja_045761, glysoja_045795, glysoja_045805, glysoja_045823, glysoja_045859, glysoja_045943, glysoja_045959, glysoja_046007, glysoja_046027, glysoja_046047, glysoja_046062, glysoja_046095, glysoja_046113, glysoja_046148, glysoja_046155, glysoja_046163, glysoja_046185,
glysoja_046190, glysoja_046198, glysoja_046208, glysoja_046212, glysoja_046257, glysoja_046258, glysoja_046298, glysoja_046300, glysoja_046306, glysoja_046352, glysoja_046371, glysoja_046382, glysoja_046392, glysoja_046404, glysoja_046406, glysoja_046414, glysoja_046426, glysoja_046443, glysoja_046491, glysoja_046492, glysoja_046501, glysoja_046515, glysoja_046521, glysoja_046537, glysoja_046546,
glysoja_046664, glysoja_046709, glysoja_046726, glysoja_046740, glysoja_046749, glysoja_046795, glysoja_046823, glysoja_046826, glysoja_046831, glysoja_046879, glysoja_046884, glysoja_046898, glysoja_046927, glysoja_046931, glysoja_046934, glysoja_046940, glysoja_046988, glysoja_046993, glysoja_046995, glysoja_046999, glysoja_047020, glysoja_047027, glysoja_047043, glysoja_047060, glysoja_047092,
glysoja_047116, glysoja_047135, glysoja_047148, glysoja_047153, glysoja_047171, glysoja_047209, glysoja_047234, glysoja_047244, glysoja_047254, glysoja_047277, glysoja_047280, glysoja_047285, glysoja_047323, glysoja_047341, glysoja_047345, glysoja_047356, glysoja_047370, glysoja_047383, glysoja_047391, glysoja_047398, glysoja_047470, glysoja_047486, glysoja_047500, glysoja_047510, glysoja_047517,
glysoja_047520, glysoja_047535, glysoja_047537, glysoja_047655, glysoja_047668, glysoja_047674, glysoja_047690, glysoja_047704, glysoja_047723, glysoja_047726, glysoja_047744, glysoja_047757, glysoja_047820, glysoja_047846, glysoja_047852, glysoja_047887, glysoja_047904, glysoja_047962, glysoja_047963, glysoja_047974, glysoja_047978, glysoja_047985, glysoja_047995, glysoja_047998, glysoja_048007,
glysoja_048033, glysoja_048034, glysoja_048072, glysoja_048078, glysoja_048097, glysoja_048102, glysoja_048164, glysoja_048176, glysoja_048183, glysoja_048188, glysoja_048192, glysoja_048193, glysoja_048248, glysoja_048250, glysoja_048318, glysoja_048356, glysoja_048358, glysoja_048364, glysoja_048391, glysoja_048402, glysoja_048468, glysoja_048473, glysoja_048487, glysoja_048635, glysoja_048638,
glysoja_048676, glysoja_048683, glysoja_048686, glysoja_048713, glysoja_048714, glysoja_048730, glysoja_048758, glysoja_048783, glysoja_048825, glysoja_048889, glysoja_048908, glysoja_048912, glysoja_048938, glysoja_048949, glysoja_048956, glysoja_048971, glysoja_048994, glysoja_049024, glysoja_049090, glysoja_049199, glysoja_049247, glysoja_049294, glysoja_049336, glysoja_049340, glysoja_049362,
glysoja_049378, glysoja_049406, glysoja_049430, glysoja_049432, glysoja_049451, glysoja_049480, glysoja_049536, glysoja_049562, glysoja_049569, glysoja_049570, glysoja_049579, glysoja_049585, glysoja_049587, glysoja_049681, glysoja_049684, glysoja_049713, glysoja_049718, glysoja_049722, glysoja_049728, glysoja_049744, glysoja_049753, glysoja_049758, glysoja_049770, glysoja_049773, glysoja_049782,
glysoja_049790, glysoja_049793, glysoja_049796, glysoja_049797, glysoja_049839, glysoja_049847, glysoja_049890, glysoja_049931, glysoja_049990, glysoja_049993, glysoja_050014, glysoja_050042, glysoja_050047, glysoja_050051, glysoja_050062, glysoja_050073, glysoja_050084, glysoja_050129, glysoja_050194, glysoja_050196, glysoja_050204, glysoja_050246, glysoja_050251, glysoja_050263, glysoja_050268,
glysoja_050286, glysoja_050292, glysoja_050297, glysoja_050308, glysoja_050315, glysoja_050336, glysoja_050364, glysoja_050368, glysoja_050393
